A KEGG organism pathway
Organism: Mycoplasma cavipharyngis (Prokaryotes > Bacteria > Mycoplasmatota > Mycoplasmoides)
Projected from a reference pathway through KEGG orthologs, so not all of it need apply to this organism.

Reactions
- Enzyme N6-(dihydrolipoyl)lysine => Enzyme N6-(lipoyl)lysine. Enzyme N6-(dihydrolipoyl)lysine + NAD+ <=> Enzyme N6-(lipoyl)lysine + NADH + H+ (R07618, EC 1.8.1.4). Catalysed by dihydrolipoyl dehydrogenase: MCAV_02060.

Name of this pathway: Valine, leucine and isoleucine degradation - Mycoplasma cavipharyngis
KEGG pathway mcag00280
Class: Metabolism > Amino acid metabolism
